Organism: Maribacter caenipelagi. Proteins placed by automatic annotation (unreviewed entries).

Member: 3-hydroxyacyl-CoA dehydrogenase (EC 1.1.1.35). Genes: DFQ03_2049 (A0A4V3E204)
  a (3S)-3-hydroxyacyl-CoA + NAD(+) = a 3-oxoacyl-CoA + NADH + H(+) [RHEA:22432]

Pathway: fatty acid beta-oxidation (lipid metabolism) in Maribacter caenipelagi.
